Bacterial invasion of epithelial cells - Diuraphis noxia (Russian wheat aphid)
KEGG pathway dnx05100
Organism: Diuraphis noxia (Russian wheat aphid) (Eukaryotes > Animals > Insects > other Insecta)
Derived from the reference map by orthology, which does not show that the pathway is active here.
Class: Human Diseases > Infectious disease: bacterial

## Interactions and regulation (reference wiring, genes placed by orthology)
arm/107167239 [CTNNB1] is linked to alpha-Cat (relation type not given).
Src64B activates Cortactin and Fak.
Cortactin activates shi.
mys activates 107168719 [ILK]/107169173 [ILK].
107168719 [ILK]/107169173 [ILK] phosphorylates 107167265 [PXN].
107167265 [PXN] activates 107162586 [ACTB_G1] group (107162586 [ACTB_G1], 107163415 [ACTB_G1], 107165689 [ACTB_G1], 107168325 [ACTB_G1]).
Pi3K92E/107166719 [PIK3R1_2_3]/107169693 [PIK3R1_2_3] activates Cdc42.
Cdc42 activates WASp/107161347 [WASL]/107172073 [WASL].
WASp/107161347 [WASL]/107172073 [WASL] activates Arp2 group (Arp2, Arp3, Arpc5, Arpc4, Arpc3A, Arpc1, Arpc2).
Arp2 group activates 107162586 [ACTB_G1] group.
107169453 [DOCK1] activates Mtl/107166748 [RAC1].
Ced-12 activates 107169453 [DOCK1].
107164866 [RHOA]/107164867 [RHOA]/107165831 [RHOA] activates 107162586 [ACTB_G1] group.
Vinc activates 107162586 [ACTB_G1] group.

## Genes
arm (107167238): armadillo segment polarity protein isoform X1 [K02105]
107167239: armadillo segment polarity protein-like isoform X1 [K02105]
alpha-Cat (107162260): catenin alpha isoform X1 [K05691]
107166719: phosphatidylinositol 3-kinase regulatory subunit gamma-like [K02649]
107169693: phosphatidylinositol 3-kinase regulatory subunit gamma-like [K02649]
Pi3K92E (107164340): phosphatidylinositol 4,5-bisphosphate 3-kinase catalytic subunit delta isoform [K00922; EC 2.7.1.153]
107169453: dedicator of cytokinesis protein 1 isoform X1 [K13708]
Cdc42 (107164525): cdc42 homolog [K04393]
107166748: ras-related protein Rac1 [K04392]
Mtl (107167865): ras-related C3 botulinum toxin substrate 1 [K04392]
107161347: formin-like protein 14 [K23612]
WASp (107167720): neural Wiskott-Aldrich syndrome protein-like [K23612]
107172073: wiskott-Aldrich syndrome protein-like [K23612]
Arp2 (107165153): actin-related protein 2 [K17260]
Arp3 (107166804): actin-related protein 3 [K18584]
Arpc1 (107166276): actin-related protein 2/3 complex subunit 1A [K05757]
Arpc2 (107173385): probable actin-related protein 2/3 complex subunit 2 [K05758]
Arpc3A (107173983): actin-related protein 2/3 complex subunit 3-like [K05756]
Arpc4 (107169295): actin-related protein 2/3 complex subunit 4 [K05755]
Arpc5 (107167084): actin-related protein 2/3 complex subunit 5-like protein [K05754]
107162586: actin, muscle [K05692]
107163415: actin-87E-like [K05692]
107165689: actin-42A-like [K05692]
107168325: actin-5C [K05692]
Septin1 (107171696): septin-1 [K16942]
Septin2 (107174127): septin-2 [K16939]
Cbl (107164289): E3 ubiquitin-protein ligase CBL-B [K04707; EC 2.3.2.27]
Shc (107173943): SHC-transforming protein 1 [K06279]
shi (107166728): dynamin isoform X1 [K01528; EC 3.6.5.5]
Chc (107166852): clathrin heavy chain [K04646]
Cortactin (107168483): src substrate cortactin-like [K06106]
Src64B (107167712): tyrosine-protein kinase Src64B [K05704; EC 2.7.10.2]
Fak (107164318): focal adhesion kinase 1 isoform X1 [K05725; EC 2.7.10.2]
107167265: paxillin isoform X1 [K05760]
mys (107165598): integrin beta-PS [K05719]
107168719: LOW QUALITY PROTEIN: integrin-linked protein kinase-like [K06272; EC 2.7.11.1]
107169173: integrin-linked protein kinase-like [K06272; EC 2.7.11.1]
Ced-12 (107163532): engulfment and cell motility protein 1 [K12366]
107164866: ras-like GTP-binding protein Rho1 [K04513]
107164867: ras-like GTP-binding protein Rho1 [K04513]
107165831: ras-like GTP-binding protein Rho1 [K04513]
Vinc (107163083): vinculin [K05700]
